# Cyanoamino acid metabolism - Mangrovivirga cuniculi
KEGG pathway fpf00460
Organism: Mangrovivirga cuniculi (Prokaryotes > Bacteria > Bacteroidota > Mangrovivirga)
Projected from a reference pathway through KEGG orthologs, so not all of it need apply to this organism.
Class: Metabolism > Metabolism of other amino acids

[Reactions]
* L-Asparagine => L-Aspartate. L-Asparagine + H2O <=> L-Aspartate + Ammonia (R00485, EC 3.5.1.1). Catalysed by L-asparaginase / beta-aspartyl-peptidase: DCC35_17305.
* Dhurrin => (S)-4-Hydroxymandelonitrile. Dhurrin + H2O <=> (S)-4-Hydroxymandelonitrile + beta-D-Glucose (R10035, EC 3.2.1.21). Catalysed by beta-glucosidase: DCC35_06805, DCC35_07045, DCC35_09185.
* Glycine <=> L-Serine. 5,10-Methylenetetrahydrofolate + Glycine + H2O <=> Tetrahydrofolate + L-Serine (R00945, EC 2.1.2.1). Catalysed by glycine hydroxymethyltransferase: glyA (DCC35_01880).
* Prunasin => Mandelonitrile. Prunasin + H2O <=> Mandelonitrile + D-Glucose (R02558, EC 3.2.1.21). Catalysed by beta-glucosidase: DCC35_06805, DCC35_07045, DCC35_09185.
* Amygdalin => Prunasin. Prunasin + D-Glucose <=> Amygdalin + H2O (R02985, EC 3.2.1.21). Catalysed by beta-glucosidase: DCC35_06805, DCC35_07045, DCC35_09185.
* Lotaustralin => (2R)-2-Hydroxy-2-methylbutanenitrile. Lotaustralin + H2O <=> (2R)-2-Hydroxy-2-methylbutanenitrile + beta-D-Glucose (R10039, EC 3.2.1.21). Catalysed by beta-glucosidase: DCC35_06805, DCC35_07045, DCC35_09185.
* Linamarin => Acetone cyanohydrin. Linamarin + H2O <=> Acetone cyanohydrin + beta-D-Glucose (R10040, EC 3.2.1.21). Catalysed by beta-glucosidase: DCC35_06805, DCC35_07045, DCC35_09185.
